Gut microbiome atlas model msp_0769: Glyoxylate and dicarboxylate metabolism
Organism: Agathobaculum butyriciproducens (metagenomic species pangenome msp_0769)
6 reactions.
The model file names no subsystems; reactions are grouped by the subsystem or pathway that their identifiers have in BiGG, VMH, KEGG or MetaCyc, so a group may be only a fragment of its pathway.

1. Glycolate:NADP+ oxidoreductase (rxn00324), EC 1.1.1.79, 1.1.1.26
   NADPH + Glyoxalate + H+ -> NADP + Glycolate  (cytosol)

2. Formate:NAD+ oxidoreductase (rxn00371), EC 1.2.1.2
   NAD + Formate -> NADH + CO2  (cytosol)

3. Glycolate:NAD+ oxidoreductase (rxn00512), EC 1.1.1.26, 1.1.1.29
   NADH + Glyoxalate + H+ -> NAD + Glycolate  (cytosol)

4. 2-Phosphoglycolate phosphohydrolase (rxn00980), EC 3.1.3.18
   H2O + 2-Phosphoglycolate -> Phosphate + H+ + Glycolate  (cytosol)

5. Hydroxypyruvate ketol-isomerase (rxn01015), EC 5.3.1.22
   Hydroxypyruvate <-> Tartronate semialdehyde  (cytosol)

6. L-Glutamate:ferredoxin oxidoreductase (transaminating) (rxn12822), EC 1.4.7.1
   2-Oxoglutarate + L-Glutamine + 2 H+ + 2 Reducedferredoxin -> 2 L-Glutamate + 2 Oxidizedferredoxin  (cytosol)